Bacterial secretion system - Acinetobacter cumulans
KEGG pathway acum03070
Organism: Acinetobacter cumulans (Prokaryotes > Bacteria > other Gammaproteobacteria > Acinetobacter)
Projected from a reference pathway through KEGG orthologs, so not all of it need apply to this organism.
Class: Environmental Information Processing > Membrane transport

Genes:
- C9E88_002850: TolC family outer membrane protein [K12340]
- C9E88_015255: TolC family protein [K12340]
- gspD (C9E88_005450): type II secretion system protein GspD [K02453]
- C9E88_005445: general secretion pathway protein [K02452]
- gspF (C9E88_005760): type II secretion system protein GspF [K02455]
- gspG (C9E88_005765): type II secretion system protein GspG [K02456]
- C9E88_013690: prepilin-type N-terminal cleavage/methylation domain-containing protein [K02456]
- gspI (C9E88_013685): type II secretion system protein GspI [K02458]
- C9E88_013680: prepilin-type N-terminal cleavage/methylation domain-containing protein [K02459]
- C9E88_013675: general secretion pathway protein GspK [K02460]
- C9E88_009915: general secretion pathway protein GspL [K02461]
- gspE (C9E88_007105): type II secretion system protein GspE [K02454; EC 7.4.2.8]
- C9E88_014355: type II/IV secretion system protein [K02454; EC 7.4.2.8]
- secD (C9E88_001250): protein translocase subunit SecD [K03072]
- secF (C9E88_001255): protein translocase subunit SecF [K03074]
- secE (C9E88_005500): preprotein translocase subunit SecE [K03073]
- secG (C9E88_002760): preprotein translocase subunit SecG [K03075]
- secY (C9E88_001905): preprotein translocase subunit SecY [K03076]
- yajC (C9E88_001245): preprotein translocase subunit YajC [K03210]
- yidC (C9E88_004295): membrane protein insertase YidC [K03217]
- secA (C9E88_000935): preprotein translocase subunit SecA [K03070; EC 7.4.2.8]
- ftsY (C9E88_011600): signal recognition particle-docking protein FtsY [K03110]
- secB (C9E88_006670): protein-export chaperone SecB [K03071]
- C9E88_007370: signal recognition particle protein [K03106; EC 3.6.5.4]
- tatA (C9E88_006475): Sec-independent protein translocase subunit TatA [K03116]
- tatB (C9E88_006470): twin-arginine translocase subunit TatB [K03117]
- tatC (C9E88_006465): twin-arginine translocase subunit TatC [K03118]
- C9E88_015635: type IV secretion protein [K03200]
- C9E88_015410: type IV secretion system protein VirB9 [K03204]
- C9E88_015425: conjugal transfer protein TrbL [K03201]
- C9E88_015415: hypothetical protein [K03203]
- C9E88_015405: hypothetical protein [K03195]
- C9E88_015360: type IV secretion system protein VirB4 [K03199; EC 7.4.2.8]
- virB11 (C9E88_015400): P-type DNA transfer ATPase VirB11 [K03196; EC 7.4.2.8]
- tssI (C9E88_005800): type VI secretion system tip protein VgrG [K11904]
- tssI (C9E88_006705): type VI secretion system tip protein VgrG [K11904]
- tssI (C9E88_014405): type VI secretion system tip protein VgrG [K11904]
- hcp (C9E88_011775): type VI secretion system tube protein Hcp [K11903]
- tssM (C9E88_011800): type VI secretion system membrane subunit TssM [K11891]
- C9E88_011740: DotU family type IV/VI secretion system protein [K11892]
- tssH (C9E88_011755): type VI secretion system ATPase TssH [K11907]
